# DNA damage response > nucleotide excision repair (NER) > transcription-coupled nucleotide excision repair (TC-NER) > DNA repair protein (CSA)

Organism: Oryza brachyantha
Source: MapMan bin assignment (PLAZA 5.0)

Genes assigned to this bin (1):
- LOC102721034 (WD repeat-containing protein ATCSA-1-like)

Identifier: 14.6.2.1
Parent bin: DNA damage response > nucleotide excision repair (NER) > transcription-coupled nucleotide excision repair (TC-NER)
